Virion - Lassa virus and SFTS virus - Daphnia magna (water flea)
KEGG pathway dmk03273
Organism: Daphnia magna (water flea) (Eukaryotes > Animals > other Arthropods > Crustaceans)
Derived from the reference map by orthology, which does not show that the pathway is active here.
Class: Genetic Information Processing > Information processing in viruses

[Genes]
116918439: lysosome-associated membrane glycoprotein 1 isoform X1 [K06528]
Dg (116932760): dystroglycan [K06265]
zip (116926142): myosin heavy chain, non-muscle isoform X1 [K10352]
116920895: uncharacterized protein LOC116920895 [K06563]
